Transport in Owenweeksia hongkongensis DSM 17368
Subsystem of EMBL GEMs Owenweeksia hongkongensis DSM 17368, a genome-scale metabolic model of Owenweeksia hongkongensis DSM 17368. It holds 35 reactions and 21 genes.
The model file names no subsystems; reactions are grouped by the subsystem or pathway that their identifiers have in BiGG, VMH, KEGG or MetaCyc, so a group may be only a fragment of its pathway.

- H+ [extracellular space] + 2-Phosphoglycolate [extracellular space] <-> 2-Phosphoglycolate [cytosol] + H+ [cytosol]. 2 Phosphoglycolate transport inout via proton symport, no gene assigned.
- ATP [cytosol] + H2O [cytosol] + R Acetoin [extracellular space] -> ADP [cytosol] + H+ [cytosol] + Phosphate [cytosol] + R Acetoin [cytosol]. Acetoin transport via ABC system, no gene assigned.
- Cadmium [cytosol] + H+ [extracellular space] + Potassium [extracellular space] -> H+ [cytosol] + Potassium [cytosol] + Cadmium [extracellular space]. Cadminum transport out via antiport, encoded by WP_014203255.1.
- ATP [cytosol] + H2O [cytosol] + Choline sulfate [extracellular space] -> ADP [cytosol] + H+ [cytosol] + Phosphate [cytosol] + Choline sulfate [cytosol]. Choline sulfate transport in via ABC system, no gene assigned.
- Citrate [extracellular space] + H+ [extracellular space] + Nickel [extracellular space] -> Citrate [cytosol] + H+ [cytosol] + Nickel [cytosol]. Citrate transport in via Ni complex, no gene assigned.
- Co2+ [cytosol] <-> Co2+ [extracellular space]. Cobalt (Co+2) transport via diffusion (extracellular to cytoplasm), encoded by WP_014201857.1.
- ATP [cytosol] + Cu2+ [cytosol] + H2O [cytosol] -> ADP [cytosol] + H+ [cytosol] + Phosphate [cytosol] + Cu2+ [extracellular space]. Copper export via ATPase (EC 3.6.3.4), encoded by WP_014200454.1 or WP_083828030.1.
- H+ [extracellular space] + Diacetyl [cytosol] -> H+ [cytosol] + Diacetyl [extracellular space]. Diacetyl transport out via proton antiport, no gene assigned.
- D-Alanine [extracellular space] + H+ [extracellular space] <-> D-Alanine [cytosol] + H+ [cytosol]. D-alanine transport via proton symport, encoded by WP_041628046.1.
- Dodecanoate (n-C12:0) [periplasm] + H+ [periplasm] -> Dodecanoate (n-C12:0) [cytosol] + H+ [cytosol]. Dodecanoate transport via proton symport, encoded by WP_014200511.1.
- ATP [cytosol] + H2O [cytosol] + Cys-Gly [extracellular space] -> ADP [cytosol] + Cys-Gly [cytosol] + H+ [cytosol] + Phosphate [cytosol]. Dipeptide transport via ABC system  cgly, no gene assigned.
- H+ [extracellular space] + D-Serine [extracellular space] <-> H+ [cytosol] + D-Serine [cytosol]. D-serine transport via proton symport, encoded by WP_041628046.1.
- ATP [cytosol] + H2O [cytosol] + Fe2+ [extracellular space] -> ADP [cytosol] + Fe2+ [cytosol] + H+ [cytosol] + Phosphate [cytosol]. Iron (II) transport via ABC system, encoded by WP_014203844.1.
- ATP [cytosol] + H2O [cytosol] + 2 Citrate [extracellular space] + Fe3+ [extracellular space] -> ADP [cytosol] + 2 Citrate [cytosol] + Fe3+ [cytosol] + H+ [cytosol] + Phosphate [cytosol]. Iron  III  dicitrate transport via ABC system, encoded by WP_014200887.1 or WP_014201895.1.
- Phosphoenolpyruvate [cytosol] + Galactitol [extracellular space] -> Galactitol 1-phosphate [cytosol] + Pyruvate [cytosol]. Galactitol transport via PEP:Pyr PTS, no gene assigned.
- D-Galacturonate [extracellular space] + H+ [extracellular space] <-> D-Galacturonate [cytosol] + H+ [cytosol]. D-galacturonate transport via proton symport, reversible, encoded by WP_014202536.1.
- D-Glucuronate [extracellular space] + H+ [extracellular space] <-> D-Glucuronate [cytosol] + H+ [cytosol]. D-glucuronate transport via proton symport, reversible, encoded by WP_014202536.1.
- L-Glutamate [extracellular space] + H+ [extracellular space] <-> L-Glutamate [cytosol] + H+ [cytosol]. L glutamate transport via proton symport  reversible, encoded by WP_014200756.1.
- H+ [periplasm] + Hexadecanoate (n-C16:0) [periplasm] -> H+ [cytosol] + Hexadecanoate (n-C16:0) [cytosol]. Hexadecanoate transport via proton symport, encoded by WP_014201313.1.
- H+ [extracellular space] + 4-Hydroxyphenylacetate [extracellular space] <-> H+ [cytosol] + 4-Hydroxyphenylacetate [cytosol]. Ydroxyphenylacetate transport in via proton symporter, no gene assigned.
- H+ [extracellular space] + Myo-Inositol [extracellular space] <-> H+ [cytosol] + Myo-Inositol [cytosol]. Inositol transport in via proton symport, no gene assigned.
- Potassium [extracellular space] -> Potassium [cytosol]. Potassium transport via uniport (facilitated diffusion), encoded by WP_014203808.1.
- L-Lactate [cytosol] + Sodium [cytosol] + 2 H+ [extracellular space] + L-Malate [extracellular space] -> 2 H+ [cytosol] + L-Malate [cytosol] + L-Lactate [extracellular space] + Sodium [extracellular space]. Malate HNa lactate antiporter, encoded by WP_014200561.1.
- Magnesium [extracellular space] -> Magnesium [cytosol]. Magnesium transport in/out via permease (no H+), encoded by WP_014200485.1 or WP_014201857.1.
- ATP [cytosol] + H2O [cytosol] + Mn2+ [extracellular space] -> ADP [cytosol] + H+ [cytosol] + Mn2+ [cytosol] + Phosphate [cytosol]. Manganese transport via ABC system (EC 3.6.3.35), encoded by WP_014202733.1 and WP_014202734.1 and WP_014202735.1 and WP_014202736.1.
- H+ [periplasm] + Undecaprenyl diphosphate galactose-rhamnose-mannose-abequose-acetyl [cytosol] -> H+ [cytosol] + Undecaprenyl diphosphate galactose-rhamnose-mannose-abequose-acetyl [periplasm]. O-antigen unit (O5) translocase, no gene assigned.
- Undecaprenyl diphosphate galactose-rhamnose-mannose-abequose-acetyl [periplasm] -> Undecaprenyl diphosphate galactose-rhamnose-mannose-abequose-acetyl [extracellular space]. O-antigen unit (O5) translocase, no gene assigned.
- 3 Sodium [extracellular space] + Phosphate [extracellular space] -> 3 Sodium [cytosol] + Phosphate [cytosol]. Phosphate transport in/out via three Na+ symporter, encoded by WP_014202317.1.
- H+ [extracellular space] + O-Phospho-L-serine [extracellular space] <-> H+ [cytosol] + O-Phospho-L-serine [cytosol]. O Phospho L serine transport in via proton symport, no gene assigned.
- H+ [extracellular space] + Sulfate [extracellular space] -> H+ [cytosol] + Sulfate [cytosol]. Sulfate transport in via proton symport, encoded by WP_014201176.1.
- ATP [cytosol] + H2O [cytosol] + Spermidine [extracellular space] -> ADP [cytosol] + H+ [cytosol] + Phosphate [cytosol] + Spermidine [cytosol]. Spermidine transport via ABC system (EC 3.6.3.31), no gene assigned.
- Sulfur [extracellular space] <-> Sulfur [cytosol]. Sulfur diffusion, spontaneous (no gene).
- H+ [extracellular space] + L-Threonine [extracellular space] <-> H+ [cytosol] + L-Threonine [cytosol]. L threonine reversible transport via proton symport, no gene assigned.
- H+ [periplasm] + Tetradecanoate (n-C14:0) [periplasm] -> H+ [cytosol] + Tetradecanoate (n-C14:0) [cytosol]. Tetradecanoate transport via proton symport, encoded by WP_014200511.1.
- Zinc [cytosol] + H+ [extracellular space] + Potassium [extracellular space] -> H+ [cytosol] + Potassium [cytosol] + Zinc [extracellular space]. Zinc transport out via antiport, encoded by WP_014203255.1.